Organism: Candidatus Symbiobacter mobilis CR. Proteins placed by automatic annotation (unreviewed entries).

Other members. Genes: Cenrod_0359 (U5N560), Cenrod_0360 (U5N890), Cenrod_0397 (U5N8L1), Cenrod_2047 (U5ND02)

Pathway: alginate biosynthesis (glycan biosynthesis) in Candidatus Symbiobacter mobilis CR.
